Tyrosine metabolism in Candidatus Nitrosopumilus sp. AR2
Subsystem of Path2Models BMID000000142606, a genome-scale metabolic model of Candidatus Nitrosopumilus sp. AR2. It holds 6 reactions and 6 genes.
The model assigns no subsystems; reactions are grouped by the KEGG pathway of their KEGG reaction, so a group may be only a fragment of its pathway. Arrows are two-way because the pipeline did not curate directions.

1. Succinate-semialdehyde:NADP+ oxidoreductase, EC 1.2.1.16, 1.2.1.79
   2 H(+) + succinate(2-) + NADPH <=> 4-oxobutanoate + H2O + NADP(+)  (intracellular)
   Genes: NSED_RS08745

2. Succinate-semialdehyde:NAD+ oxidoreductase, EC 1.2.1.16, 1.2.1.24
   2 H(+) + NADH(2-) + succinate(2-) <=> 4-oxobutanoate + H2O + NAD(+)  (intracellular)
   Genes: NSED_RS08745

3. 3,4-dihydroxyphenylethyleneglycol:NAD+ oxidoreductase, EC 1.1.1.1
   3,4-dihydroxyphenylethyleneglycol + NAD(+) <=> H(+) + NADH(2-) + 3,4-dihydroxymandelaldehyde  (intracellular)
   Genes: NSED_RS02690 or NSED_RS06850

4. L-tyrosine:2-oxoglutarate aminotransferase, EC 2.6.1.1, 2.6.1.5, 2.6.1.57, 2.6.1.9
   2-oxoglutarate + L-tyrosine zwitterion <=> 3-(4-hydroxyphenyl)pyruvate + L-glutamate  (intracellular)
   Genes: NSED_RS02825 or NSED_RS04885 or hisC

5. L-Tyrosine:oxygen oxidoreductase (deaminating), EC 1.4.3.2
   H(+) + H2O + dioxygen + L-tyrosine zwitterion <=> H(+) + NH4(+) + 3-(4-hydroxyphenyl)pyruvate + hydrogen peroxide  (intracellular)
   Genes: hisC or NSED_RS02825 or NSED_RS04885

6. L-tyrosine:pyruvate aminotransferase, EC 2.6.1.58
   pyruvate + L-tyrosine zwitterion <=> 3-(4-hydroxyphenyl)pyruvate + L-alanine zwitterion  (intracellular)
   Genes: hisC or NSED_RS02825 or NSED_RS04885

Genes: NSED_RS08745, NSED_RS02690, NSED_RS06850, NSED_RS02825, NSED_RS04885, hisC